Clusters of the STRING functional association network
Organism: Lupinus angustifolius

Mixed, incl. Oxidoreductase Oye-like, and Pheophorbide a oxygenase: TanjilG_24403, TanjilG_03813, TanjilG_25061, TanjilG_24402, TanjilG_16506, TanjilG_31349, TanjilG_24530, TanjilG_16507, TanjilG_00537, TanjilG_27567, TanjilG_21368
Mixed, incl. Pheophorbide a oxygenase, and Enoyl-(Acyl carrier protein) reductase: TanjilG_16506, TanjilG_31349, TanjilG_24530, TanjilG_16507, TanjilG_27567
Eukaryotic translation initiation factor 2B complex: TanjilG_13926, TanjilG_26699, TanjilG_24228, TanjilG_15277, TanjilG_29288
Pterin 4 alpha carbinolamine dehydratase, and Polysome binding: TanjilG_07879, TanjilG_24272, TanjilG_18212, TanjilG_14183, TanjilG_14602
NADPH-dependent oxidoreductase AOR-like, and Zinc-binding dehydrogenase: TanjilG_14167, TanjilG_16343, TanjilG_27174, TanjilG_10460, TanjilG_23320, TanjilG_31695
Mixed, incl. Tropinone reductase, and Biosynthesis of various secondary metabolites - part 2: TanjilG_03571, TanjilG_21115, TanjilG_29347, TanjilG_25809, TanjilG_14439, TanjilG_11263, TanjilG_20622, TanjilG_23840, TanjilG_23611, TanjilG_21323, TanjilG_16082
Tropinone reductase, and Carboxypeptidase: TanjilG_03571, TanjilG_14439, TanjilG_11263, TanjilG_23840, TanjilG_21323
Telomere localization, and Short-chain dehydrogenase/reductase, conserved site: TanjilG_15811, TanjilG_06684, TanjilG_06462, TanjilG_21478, TanjilG_32341, TanjilG_27504, TanjilG_27505
Arachidonic acid metabolism: TanjilG_17579, TanjilG_12183, TanjilG_05116, TanjilG_02427, TanjilG_16837, TanjilG_05138, TanjilG_18291, TanjilG_09733, TanjilG_27905, TanjilG_04590
Prostaglandin E synthase 2, and Carbonyl reductase [NADPH] 1-like: TanjilG_12183, TanjilG_05138, TanjilG_18291, TanjilG_09733, TanjilG_04590
Mixed, incl. FAD-binding, type PCMH, subdomain 1, and Methylglyoxal catabolic process to lactate: TanjilG_14385, TanjilG_25151, TanjilG_06272, TanjilG_23749, TanjilG_06805, TanjilG_09580, TanjilG_00589, TanjilG_08109, TanjilG_07889, TanjilG_17585, TanjilG_09899, TanjilG_12989, TanjilG_18104, TanjilG_17584, TanjilG_06655, TanjilG_12263, TanjilG_12265, TanjilG_00433, TanjilG_09900, TanjilG_14444, TanjilG_20860, TanjilG_15726, TanjilG_09057, TanjilG_07267, TanjilG_16382, TanjilG_15842, TanjilG_16336, TanjilG_00443, TanjilG_22970, TanjilG_28727, TanjilG_00043, TanjilG_11870, TanjilG_18582, TanjilG_24968, TanjilG_28512, TanjilG_31186, TanjilG_13839, TanjilG_27083, TanjilG_08716, TanjilG_16707, TanjilG_32320, TanjilG_26093, TanjilG_26092, TanjilG_11766, TanjilG_30028, TanjilG_23641, TanjilG_03224, TanjilG_03016, TanjilG_03156, TanjilG_05953, TanjilG_28237, TanjilG_24817, TanjilG_21267, TanjilG_06870
Mixed, incl. Methylglyoxal catabolic process to lactate, and Sulfide oxidation to sulfate: TanjilG_25151, TanjilG_06272, TanjilG_23749, TanjilG_06805, TanjilG_09580, TanjilG_00589, TanjilG_08109, TanjilG_07889, TanjilG_09899, TanjilG_12989, TanjilG_06655, TanjilG_12263, TanjilG_12265, TanjilG_00433, TanjilG_09900, TanjilG_14444, TanjilG_20860, TanjilG_15726, TanjilG_09057, TanjilG_16382, TanjilG_15842, TanjilG_16336, TanjilG_22970, TanjilG_28727, TanjilG_00043, TanjilG_28512, TanjilG_08716, TanjilG_16707, TanjilG_32320, TanjilG_30028, TanjilG_23641, TanjilG_03224, TanjilG_03156, TanjilG_05953, TanjilG_28237, TanjilG_24817, TanjilG_21267, TanjilG_06870
Mixed, incl. Methylglyoxal catabolic process to lactate, and Sulfide oxidation to sulfate: TanjilG_06272, TanjilG_23749, TanjilG_06805, TanjilG_09580, TanjilG_00589, TanjilG_07889, TanjilG_09899, TanjilG_12263, TanjilG_12265, TanjilG_09900, TanjilG_14444, TanjilG_20860, TanjilG_15726, TanjilG_09057, TanjilG_16382, TanjilG_15842, TanjilG_16336, TanjilG_22970, TanjilG_00043, TanjilG_28512, TanjilG_08716, TanjilG_16707, TanjilG_30028, TanjilG_03224, TanjilG_03156, TanjilG_05953, TanjilG_28237, TanjilG_21267, TanjilG_06870
Methylglyoxal catabolic process to lactate, and Cytokinin dehydrogenase activity: TanjilG_23749, TanjilG_06805, TanjilG_09580, TanjilG_00589, TanjilG_09899, TanjilG_12263, TanjilG_12265, TanjilG_09900, TanjilG_09057, TanjilG_15842, TanjilG_22970, TanjilG_00043, TanjilG_28512, TanjilG_16707, TanjilG_30028, TanjilG_03224, TanjilG_03156, TanjilG_05953, TanjilG_21267, TanjilG_06870
Methylglyoxal catabolic process to lactate, and Rhodanese-like domain-containing protein 14: TanjilG_23749, TanjilG_06805, TanjilG_09580, TanjilG_00589, TanjilG_12263, TanjilG_12265, TanjilG_15842, TanjilG_22970, TanjilG_00043, TanjilG_28512, TanjilG_30028, TanjilG_03224, TanjilG_03156, TanjilG_05953, TanjilG_21267
Methylglyoxal catabolic process to lactate: TanjilG_23749, TanjilG_06805, TanjilG_09580, TanjilG_00589, TanjilG_12263, TanjilG_00043, TanjilG_30028, TanjilG_03224, TanjilG_05953, TanjilG_21267
Hydroxyacylglutathione hydrolase activity, and Lactoylglutathione lyase activity: TanjilG_09580, TanjilG_00589, TanjilG_03224, TanjilG_05953, TanjilG_21267
Mixed, incl. Cyclic phosphodiesterase, and Endoribonuclease YbeY, conserved site: TanjilG_07889, TanjilG_20860, TanjilG_16336, TanjilG_08716, TanjilG_28237
NADPH-dependent FMN reductase-like: TanjilG_25151, TanjilG_08109, TanjilG_12989, TanjilG_06655, TanjilG_00433
FAD-binding, type PCMH, subdomain 1: TanjilG_18104, TanjilG_17584, TanjilG_07267, TanjilG_00443, TanjilG_18582, TanjilG_24968, TanjilG_31186, TanjilG_13839, TanjilG_27083, TanjilG_26093, TanjilG_26092, TanjilG_11766
Berberine/berberine-like, and Cytokinin dehydrogenase activity: TanjilG_07267, TanjilG_00443, TanjilG_18582, TanjilG_31186, TanjilG_13839, TanjilG_26093
Mixed, incl. Glutamine amidotransferase domain containing protein ChyE-like, and Ion transporter-like, CBS domain: TanjilG_12175, TanjilG_08331, TanjilG_27611, TanjilG_00414, TanjilG_00422, TanjilG_12172, TanjilG_07541, TanjilG_15660, TanjilG_20819, TanjilG_20675, TanjilG_25629, TanjilG_00810, TanjilG_16025, TanjilG_08912
Mixed, incl. Glutamine amidotransferase domain containing protein ChyE-like, and FMN-dependent dehydrogenase: TanjilG_08331, TanjilG_27611, TanjilG_00414, TanjilG_07541, TanjilG_15660, TanjilG_20675, TanjilG_25629, TanjilG_16025, TanjilG_08912
Eukaryotic Translation Termination, and OAS antiviral response: TanjilG_03610, TanjilG_21949, TanjilG_20467, TanjilG_06319, TanjilG_05792, TanjilG_16861, TanjilG_20581, TanjilG_25459, TanjilG_12601, TanjilG_05794, TanjilG_05255, TanjilG_27730, TanjilG_06078, TanjilG_31673, TanjilG_08811, TanjilG_04616
Isoquinoline alkaloid biosynthesis, and Spermine catabolic process: TanjilG_27252, TanjilG_26632, TanjilG_00124, TanjilG_13076, TanjilG_17580, TanjilG_31193, TanjilG_18611, TanjilG_30519, TanjilG_05422, TanjilG_25119, TanjilG_03517, TanjilG_06944, TanjilG_06945, TanjilG_26614, TanjilG_26615, TanjilG_26613, TanjilG_26612, TanjilG_20717, TanjilG_01491, LDC, TanjilG_09853, TanjilG_16709, TanjilG_30286, TanjilG_00758, TanjilG_28857, TanjilG_01317, TanjilG_28250, TanjilG_18834, TanjilG_29091, TanjilG_29073, TanjilG_13202, TanjilG_13468, TanjilG_18496
Spermine catabolic process, and Putrescine metabolic process: TanjilG_26632, TanjilG_17580, TanjilG_31193, TanjilG_05422, TanjilG_03517, TanjilG_01491, LDC, TanjilG_16709, TanjilG_00758, TanjilG_01317, TanjilG_28250, TanjilG_18834, TanjilG_29073, TanjilG_13468, TanjilG_18496
Flavin amine oxidase, and Ornithine decarboxylase: TanjilG_26632, TanjilG_05422, TanjilG_01491, LDC, TanjilG_00758, TanjilG_18834, TanjilG_29073
Eukaryotic Translation Termination: TanjilG_03610, TanjilG_21949, TanjilG_05792, TanjilG_16861, TanjilG_20581, TanjilG_05794, TanjilG_05255, TanjilG_27730, TanjilG_06078, TanjilG_08811, TanjilG_04616
Amine Oxidase reactions, and Flavin amine oxidase: TanjilG_17580, TanjilG_31193, TanjilG_16709, TanjilG_28250, TanjilG_13468
Protein SUPPRESSOR OF GENE SILENCING 3, and Translation release factor complex: TanjilG_03610, TanjilG_05792, TanjilG_16861, TanjilG_20581, TanjilG_05794, TanjilG_08811
Isoquinoline alkaloid biosynthesis: TanjilG_13076, TanjilG_18611, TanjilG_30519, TanjilG_25119, TanjilG_26614, TanjilG_26615, TanjilG_26613, TanjilG_26612, TanjilG_20717, TanjilG_28857, TanjilG_29091, TanjilG_13202
Aliphatic-amine oxidase activity, and Polyphenol oxidase: TanjilG_13076, TanjilG_18611, TanjilG_30519, TanjilG_25119, TanjilG_26615, TanjilG_28857
Mixed, incl. Permease family, and De novo UMP biosynthetic process: TanjilG_23136, TanjilG_14243, TanjilG_13672, TanjilG_11507, TanjilG_14863, TanjilG_11575, TanjilG_10823, TanjilG_27652, TanjilG_13654, TanjilG_14670, TanjilG_20874, TanjilG_11628, TanjilG_02464, TanjilG_11293, TanjilG_24481, TanjilG_20464, TanjilG_11422, TanjilG_10731, TanjilG_30942, TanjilG_31941, TanjilG_26712, TanjilG_13726, TanjilG_26508, TanjilG_21634, TanjilG_09787, TanjilG_12426, TanjilG_27593, TanjilG_05808, TanjilG_09629, TanjilG_05809, TanjilG_30216, TanjilG_30170, TanjilG_00737, TanjilG_00800, TanjilG_00742, TanjilG_00826, TanjilG_23581, TanjilG_03254, TanjilG_03192, TanjilG_05919, TanjilG_28015, TanjilG_15915, TanjilG_15992, TanjilG_04753, TanjilG_08027, TanjilG_21403, TanjilG_04298, TanjilG_04579, TanjilG_19002, TanjilG_18951, TanjilG_19003, TanjilG_06857, TanjilG_31496, TanjilG_17796, TanjilG_31299, TanjilG_25385, TanjilG_20363
De novo UMP biosynthetic process, and Permease family: TanjilG_23136, TanjilG_13672, TanjilG_14863, TanjilG_27652, TanjilG_13654, TanjilG_20874, TanjilG_11628, TanjilG_02464, TanjilG_11293, TanjilG_26712, TanjilG_21634, TanjilG_12426, TanjilG_27593, TanjilG_05808, TanjilG_09629, TanjilG_05809, TanjilG_30216, TanjilG_00737, TanjilG_00800, TanjilG_00742, TanjilG_00826, TanjilG_23581, TanjilG_03254, TanjilG_28015, TanjilG_15915, TanjilG_15992, TanjilG_04298, TanjilG_04579, TanjilG_19002, TanjilG_18951, TanjilG_19003, TanjilG_31496, TanjilG_17796, TanjilG_31299, TanjilG_25385, TanjilG_20363
Mixed, incl. De novo UMP biosynthetic process, and Protein transport protein Got1: TanjilG_13672, TanjilG_14863, TanjilG_27652, TanjilG_13654, TanjilG_20874, TanjilG_11628, TanjilG_02464, TanjilG_11293, TanjilG_26712, TanjilG_12426, TanjilG_05808, TanjilG_09629, TanjilG_05809, TanjilG_30216, TanjilG_00737, TanjilG_00800, TanjilG_00742, TanjilG_00826, TanjilG_23581, TanjilG_03254, TanjilG_28015, TanjilG_15915, TanjilG_15992, TanjilG_04298, TanjilG_04579, TanjilG_19002, TanjilG_18951, TanjilG_19003, TanjilG_31299, TanjilG_25385, TanjilG_20363
De novo UMP biosynthetic process, and Protein transport protein Got1: TanjilG_13672, TanjilG_14863, TanjilG_27652, TanjilG_13654, TanjilG_20874, TanjilG_11628, TanjilG_02464, TanjilG_11293, TanjilG_05808, TanjilG_09629, TanjilG_05809, TanjilG_30216, TanjilG_00737, TanjilG_00800, TanjilG_00742, TanjilG_00826, TanjilG_23581, TanjilG_03254, TanjilG_28015, TanjilG_15992, TanjilG_04298, TanjilG_04579, TanjilG_19002, TanjilG_19003, TanjilG_31299, TanjilG_25385
De novo UMP biosynthetic process, and Sucrase/ferredoxin-like: TanjilG_13672, TanjilG_27652, TanjilG_13654, TanjilG_20874, TanjilG_02464, TanjilG_11293, TanjilG_05808, TanjilG_09629, TanjilG_05809, TanjilG_30216, TanjilG_00737, TanjilG_00800, TanjilG_00742, TanjilG_00826, TanjilG_23581, TanjilG_03254, TanjilG_28015, TanjilG_04298, TanjilG_04579, TanjilG_31299, TanjilG_25385
De novo UMP biosynthetic process, and Uracil catabolic process: TanjilG_13672, TanjilG_02464, TanjilG_11293, TanjilG_05808, TanjilG_09629, TanjilG_05809, TanjilG_30216, TanjilG_00737, TanjilG_00800, TanjilG_00742, TanjilG_23581, TanjilG_03254, TanjilG_04298, TanjilG_04579, TanjilG_31299, TanjilG_25385
De novo UMP biosynthetic process: TanjilG_02464, TanjilG_11293, TanjilG_09629, TanjilG_30216, TanjilG_00800, TanjilG_23581, TanjilG_03254, TanjilG_04298, TanjilG_31299, TanjilG_25385
Aspartate carbamoyltransferase, and Carbamoyl-phosphate synthase, large subunit: TanjilG_02464, TanjilG_11293, TanjilG_09629, TanjilG_30216, TanjilG_00800
